# Efferocytosis - Pseudomonas glycinae
KEGG pathway pgy04148
Organism: Pseudomonas glycinae (Prokaryotes > Bacteria > other Gammaproteobacteria > Pseudomonas)
Derived from the reference map by orthology, which does not show that the pathway is active here.
Class: Cellular Processes > Transport and catabolism

Genes
AWU82_19855: type III PLP-dependent enzyme [K01581; EC 4.1.1.17]
petA (AWU82_27590): ubiquinol-cytochrome c reductase iron-sulfur subunit [K00411; EC 7.1.1.8]
